A KEGG organism pathway
Organism: Sceloporus undulatus (fence lizard) (Eukaryotes > Animals > Reptiles > Squamata)
Derived from the reference map by orthology, which does not show that the pathway is active here.

Interactions and regulation (reference wiring, genes placed by orthology):
- The complex of ATRIP + ATR phosphorylates FANCM, FANCA, FANCG and FANCI.
- FANCM binds FAAP24 and CENPS/CENPX.
- FAAP24 binds TELO2.
- TELO2 activates ATR.
- ATR phosphorylates BRCA1.
- The complex of USP1 + WDR48 inhibits FANCL.
- The complex of FANCM + FANCG + FANCL + FAAP100 + FANCA + FANCB + UBE2T + CENPS/CENPX + FANCC + FAAP24 + HES4/121926016 [HES1] + FANCE + FANCF ubiquitinates FANCI and FANCD2.
- FANCD2 activates BRCA2 and FAN1.
- BRCA2 activates RAD51.
- FAN1 activates the complex of MLH1 + PMS2.
- The complex of BLM + RMI1 + RMI2 + TOP3A/TOP3B binds FANCM and RPA1/RPA2/RPA3.
- BRIP1 binds the complex of PALB2 + BRCA2.
- BRIP1 activates the complex of MLH1 + PMS2.
- The complex of PALB2 + BRCA2 activates RAD51C.

Genes:
- REV3L (121920837): DNA polymerase zeta catalytic subunit [K02350; EC 2.7.7.7]
- TOP3A (121914324): DNA topoisomerase 3-alpha isoform X1 [K03165; EC 5.6.2.1]
- TOP3B (121916697): DNA topoisomerase 3-beta-1 [K03165; EC 5.6.2.1]
- POLH (121922413): DNA polymerase eta [K03509; EC 2.7.7.7]
- POLI (121921219): DNA polymerase iota isoform X1 [K03510; EC 2.7.7.7]
- POLK (121923084): DNA polymerase kappa isoform X1 [K03511; EC 2.7.7.7]
- REV1 (121927347): DNA repair protein REV1 isoform X1 [K03515; EC 2.7.7.-]
- RAD51 (121920037): DNA repair protein RAD51 homolog 1 [K04482]
- 121926016: LOW QUALITY PROTEIN: transcription factor HES-1-B-like [K06054]
- HES4 (121937338): transcription factor HES-4 [K06054]
- ATR (121925965): serine/threonine-protein kinase ATR [K06640; EC 2.7.11.1]
- RPA1 (121917058): replication protein A 70 kDa DNA-binding subunit [K07466]
- MLH1 (121934751): DNA mismatch repair protein Mlh1 isoform X1 [K08734]
- BRCA2 (121925402): breast cancer type 2 susceptibility protein isoform X1 [K08775]
- MUS81 (121915081): crossover junction endonuclease MUS81 isoform X1 [K08991; EC 3.1.22.-]
- SLX4 (121914751): structure-specific endonuclease subunit SLX4 [K10484]
- BRCA1 (121934862): breast cancer type 1 susceptibility protein isoform X1 [K10605; EC 2.3.2.27]
- FANCL (121931388): E3 ubiquitin-protein ligase FANCL isoform X1 [K10606; EC 2.3.2.27]
- RPA2 (121916290): replication protein A 32 kDa subunit [K10739]
- RPA3 (121932432): replication protein A 14 kDa subunit [K10740]
- ERCC4 (121914209): DNA repair endonuclease XPF isoform X1 [K10848; EC 3.1.-.-]
- ERCC1 (121916039): DNA excision repair protein ERCC-1 isoform X1 [K10849]
- PMS2 (121914890): mismatch repair endonuclease PMS2 isoform X1 [K10858]
- RAD51C (121916927): DNA repair protein RAD51 homolog 3 [K10870]
- EME1 (121920739): crossover junction endonuclease EME1 isoform X1 [K10882; EC 3.1.22.-]
- FANCA (121914492): Fanconi anemia group A protein isoform X1 [K10888]
- FANCB (121926665): Fanconi anemia group B protein isoform X1 [K10889]
- FANCC (121923361): Fanconi anemia group C protein [K10890]
- FANCD2 (121921624): Fanconi anemia group D2 protein isoform X1 [K10891]
- FANCE (121927855): Fanconi anemia group E protein isoform X1 [K10892]
- FANCF (121916959): Fanconi anemia group F protein [K10893]
- FANCG (121921607): Fanconi anemia group G protein isoform X1 [K10894]
- FANCI (121933002): Fanconi anemia group I protein [K10895]
- FANCM (121919335): Fanconi anemia group M protein [K10896]
- PALB2 (121914630): partner and localizer of BRCA2 [K10897]
- FAAP24 (121914588): Fanconi anemia core complex-associated protein 24 [K10898]
- BLM (121933115): Bloom syndrome protein isoform X1 [K10901; EC 5.6.2.4]
- ATRIP (121921487): ATR-interacting protein isoform X1 [K10905]
- RMI1 (121921302): recQ-mediated genome instability protein 1 isoform X1 [K10990]
- FAAP100 (121923280): LOW QUALITY PROTEIN: Fanconi anemia core complex-associated protein 100 [K10993]
- TELO2 (121914969): telomere length regulation protein TEL2 homolog isoform X1 [K11137]
- CENPS (121936803): centromere protein S isoform X1 [K11511]
- USP1 (121929611): ubiquitin carboxyl-terminal hydrolase 1 [K11832; EC 3.4.19.12]
- UBE2T (121927721): ubiquitin-conjugating enzyme E2 T isoform X1 [K13960; EC 2.3.2.23]
- SLX1A (121932760): structure-specific endonuclease subunit SLX1 [K15078; EC 3.6.1.-]
- CENPX (121921367): centromere protein X [K15360]
- WDR48 (121934507): WD repeat-containing protein 48 [K15361]
- BRIP1 (121916789): Fanconi anemia group J protein [K15362; EC 5.6.2.3]
- FAN1 (121934406): fanconi-associated nuclease 1 isoform X1 [K15363; EC 3.1.21.-, 3.1.4.1]
- RMI2 (121920787): recQ-mediated genome instability protein 2 [K15365]

Name of this pathway: Fanconi anemia pathway - Sceloporus undulatus (fence lizard)
KEGG pathway sund03460
Class: Genetic Information Processing > Replication and repair
